A KEGG organism pathway
Organism: Lutra lutra (Eurasian river otter) (Eukaryotes > Animals > Mammals > Carnivora)
Projected from a reference pathway through KEGG orthologs, so not all of it need apply to this organism.

[Interactions and regulation (reference wiring, genes placed by orthology)]
- ATP inhibits TRPM4 and ABCC8.
- Calcium cation activates CAMK2B group (CAMK2B, CAMK2G, CAMK2D, CAMK2A).
- GCG activates GLP1R.
- GLP1R activates 125108177 [GNAS]/125108178 [GNAS].
- 125108177 [GNAS]/125108178 [GNAS] activates ADCY1 group (ADCY1, ADCY2, ADCY3, ADCY4, ADCY5, ADCY6, ADCY7, ADCY8, ADCY9).
- ADCY1 group activates 3',5'-Cyclic AMP.
- 3',5'-Cyclic AMP activates PRKACA/PRKACB and RAPGEF4.
- PRKACA/PRKACB activates CREB1 group (CREB1, ATF2, ATF4, CREB3L1, CREB3L2, CREB3, CREB3L4, CREB3L3, CREB5, ATF6B), CACNA1C group (CACNA1C, CACNA1D, CACNA1F, CACNA1S), PDX1 and ITPR3.
- PRKACA/PRKACB inhibits ABCC8.
- PDX1 induces expression of INS.
- CREB1 group induces expression of INS.
- RAPGEF4 activates the complex of RIMS2 + PCLO and RYR2.
- RAPGEF4 inhibits ABCC8.
- The complex of RIMS2 + PCLO activates RAB3A.
- GIP activates GPR119.
- GPR119 activates 125108177 [GNAS]/125108178 [GNAS].
- ADCYAP1 activates ADCYAP1R1.
- ADCYAP1R1 activates 125108177 [GNAS]/125108178 [GNAS] and GNA11/125083151 [GNAQ].
- GNA11/125083151 [GNAQ] activates PLCB2 group (PLCB2, PLCB1, PLCB4, PLCB3).
- PLCB2 group activates D-myo-Inositol 1,4,5-trisphosphate and Diacylglycerol.
- D-myo-Inositol 1,4,5-trisphosphate activates ITPR3.
- Diacylglycerol activates PRKCA/PRKCB/PRKCG.
- CCK activates CCKAR.
- CCKAR activates GNA11/125083151 [GNAQ].
- Acetylcholine activates CHRM3.
- CHRM3 activates GNA11/125083151 [GNAQ].
- Fatty acid activates FFAR1.
- FFAR1 activates GNA11/125083151 [GNAQ].

[Genes]
- 125085919: sodium/potassium-transporting ATPase subunit alpha-2 isoform X1 [K01539; EC 7.2.2.13]
- 125086256: sodium/potassium-transporting ATPase subunit alpha-4 isoform X1 [K01539; EC 7.2.2.13]
- ATP1A3 (125089713): sodium/potassium-transporting ATPase subunit alpha-3 [K01539; EC 7.2.2.13]
- ATP1A1 (125097511): sodium/potassium-transporting ATPase subunit alpha-1 [K01539; EC 7.2.2.13]
- ATP1B1 (125085446): sodium/potassium-transporting ATPase subunit beta-1 [K01540]
- ATP1B2 (125087038): sodium/potassium-transporting ATPase subunit beta-2 [K01540]
- ATP1B4 (125092004): protein ATP1B4 isoform X1 [K01540]
- ATP1B3 (125098204): sodium/potassium-transporting ATPase subunit beta-3-like [K01540]
- PRKCA (125087644): protein kinase C alpha type isoform X1 [K02677; EC 2.7.11.13]
- CHRM3 (125085095): muscarinic acetylcholine receptor M3 [K04131]
- CCKAR (125093606): cholecystokinin A receptor [K04194]
- FFAR1 (125088435): free fatty acid receptor 1 [K04325]
- PRKACA (125083608): cAMP-dependent protein kinase catalytic subunit alpha isoform X1 [K04345; EC 2.7.11.11]
- PRKACB (125097539): cAMP-dependent protein kinase catalytic subunit beta isoform X1 [K04345; EC 2.7.11.11]
- RAPGEF4 (125095734): rap guanine nucleotide exchange factor 4 isoform X1 [K04351]
- ATF4 (125106338): cyclic AMP-dependent transcription factor ATF-4 [K04374]
- ATF2 (125095761): cyclic AMP-dependent transcription factor ATF-2 isoform X1 [K04450]
- CAMK2B (125080735): calcium/calmodulin-dependent protein kinase type II subunit beta isoform X1 [K04515; EC 2.7.11.17]
- CAMK2G (125084354): calcium/calmodulin-dependent protein kinase type II subunit gamma isoform X1 [K04515; EC 2.7.11.17]
- CAMK2D (125093303): calcium/calmodulin-dependent protein kinase type II subunit delta isoform X1 [K04515; EC 2.7.11.17]
- CAMK2A (125100120): calcium/calmodulin-dependent protein kinase type II subunit alpha isoform X1 [K04515; EC 2.7.11.17]
- INS (125079072): insulin [K04526]
- STX1A (125090532): syntaxin-1A [K04560]
- GLP1R (125102953): glucagon-like peptide 1 receptor [K04581]
- ADCYAP1R1 (125080955): pituitary adenylate cyclase-activating polypeptide type I receptor [K04587]
- 125108177: LOW QUALITY PROTEIN: guanine nucleotide-binding protein G(s) subunit alpha isoforms XLas-like [K04632]
- 125108178: neuroendocrine secretory protein 55 [K04632]
- 125083151: guanine nucleotide-binding protein G(q) subunit alpha [K04634]
- GNA11 (125087086): guanine nucleotide-binding protein subunit alpha-11 [K04635]
- CACNA1C (125107204): voltage-dependent calcium channel L type alpha-1C [K04850]
- CACNA1D (125078710): voltage-dependent calcium channel L type alpha-1D [K04851]
- CACNA1F (125091668): voltage-dependent calcium channel L type alpha-1F [K04853]
- CACNA1S (125086002): voltage-dependent calcium channel L type alpha-1S [K04857]
- KCNMA1 (125084505): potassium large conductance calcium-activated channel subfamily M alpha member 1 [K04936]
- KCNMB1 (125100634): potassium large conductance calcium-activated channel subfamily M beta member 1 [K04937]
- KCNMB2 (125100604): potassium large conductance calcium-activated channel subfamily M beta member 2 [K04938]
- KCNMB3 (125100633): potassium large conductance calcium-activated channel subfamily M beta member 3 [K04939]
- KCNN1 (125082318): potassium intermediate/small conductance calcium-activated channel subfamily N member 1 [K04942]
- KCNN2 (125100516): potassium intermediate/small conductance calcium-activated channel subfamily N member 2 [K04943]
- KCNN3 (125085898): potassium intermediate/small conductance calcium-activated channel subfamily N member 3 [K04944]
- KCNN4 (125089087): intermediate conductance calcium-activated potassium channel protein 4 isoform X1 [K04945]
- ITPR3 (125103123): inositol 1,4,5-trisphosphate receptor type 3 isoform X1 [K04960]
- RYR2 (125084581): ryanodine receptor 2 [K04962]
- TRPM4 (125088680): transient receptor potential cation channel subfamily M member 4 [K04979]
- KCNJ11 (125078213): potassium inwardly-rectifying channel subfamily J member 11 [K05004]
- ABCC8 (125078210): ATP-binding cassette sub-family C member 8 isoform X1 [K05032]
- CCK (125105990): cholecystokinin [K05226]
- GIP (125087633): gastric inhibitory polypeptide [K05258]
- GCG (125095827): glucagon [K05259]
- ADCYAP1 (125082186): pituitary adenylate cyclase-activating polypeptide [K05262]
- PLCB2 (125105190): 1-phosphatidylinositol 4,5-bisphosphate phosphodiesterase beta-2 isoform X1 [K05858; EC 3.1.4.11]
- PLCB1 (125108695): LOW QUALITY PROTEIN: 1-phosphatidylinositol 4,5-bisphosphate phosphodiesterase beta-1-like [K05858; EC 3.1.4.11]
- PLCB4 (125108926): 1-phosphatidylinositol 4,5-bisphosphate phosphodiesterase beta-4 isoform X1 [K05858; EC 3.1.4.11]
- PLCB3 (125110237): 1-phosphatidylinositol 4,5-bisphosphate phosphodiesterase beta-3 [K05858; EC 3.1.4.11]
- CREB1 (125095039): cyclic AMP-responsive element-binding protein 1 isoform X1 [K05870]
- SLC2A1 (125097900): solute carrier family 2, facilitated glucose transporter member 1 [K07299]
- SLC2A2 (125100360): solute carrier family 2, facilitated glucose transporter member 2 isoform X1 [K07593]
- PDX1 (125096237): pancreas/duodenum homeobox protein 1 [K07594]
- RAB3A (125082281): ras-related protein Rab-3A [K07882]
- ADCY1 (125081029): adenylate cyclase type 1 isoform X1 [K08041; EC 4.6.1.1]
- ADCY2 (125099871): adenylate cyclase type 2 [K08042; EC 4.6.1.1]
- ADCY3 (125108687): adenylate cyclase type 3 isoform X1 [K08043; EC 4.6.1.1]
- ADCY4 (125104720): adenylate cyclase type 4 isoform X1 [K08044; EC 4.6.1.1]
- ADCY5 (125103305): adenylate cyclase type 5 [K08045; EC 4.6.1.1]
- ADCY6 (125106490): adenylate cyclase type 6 [K08046; EC 4.6.1.1]
- ADCY7 (125088705): adenylate cyclase type 7 isoform X1 [K08047; EC 4.6.1.1]
- ADCY8 (125098951): adenylate cyclase type 8 isoform X1 [K08048; EC 4.6.1.1]
- ADCY9 (125091072): adenylate cyclase type 9 [K08049; EC 4.6.1.1]
- GPR119 (125092230): glucose-dependent insulinotropic receptor [K08424]
- CREB5 (125080867): cyclic AMP-responsive element-binding protein 5 isoform X1 [K09047]
- CREB3L1 (125079521): cyclic AMP-responsive element-binding protein 3-like protein 1 isoform X1 [K09048]
- CREB3L2 (125080714): cyclic AMP-responsive element-binding protein 3-like protein 2 [K09048]
- CREB3 (125083953): cyclic AMP-responsive element-binding protein 3-like [K09048]
- CREB3L4 (125085653): cyclic AMP-responsive element-binding protein 3-like protein 4 [K09048]
- CREB3L3 (125086626): cyclic AMP-responsive element-binding protein 3-like protein 3 isoform X1 [K09048]
- ATF6B (125101524): cyclic AMP-dependent transcription factor ATF-6 beta isoform X1 [K09049]
- GCK (125081245): hexokinase-4 [K12407; EC 2.7.1.2]
- VAMP2 (125086912): vesicle-associated membrane protein 2 [K13504]
- RIMS2 (125098397): regulating synaptic membrane exocytosis protein 2 isoform X1 [K15297]
- PCLO (125080731): protein piccolo isoform X1 [K16882]
- SNAP25 (125109586): synaptosomal-associated protein 25 isoform X1 [K18211]
- PRKCB (125090366): protein kinase C beta type [K19662; EC 2.7.11.13]
- PRKCG (125089171): protein kinase C gamma type [K19663; EC 2.7.11.13]

Name of this pathway: Insulin secretion - Lutra lutra (Eurasian river otter)
KEGG pathway llv04911
Class: Organismal Systems > Endocrine system
